A KEGG organism pathway
Organism: Gordonia rubripertincta (Prokaryotes > Bacteria > Actinomycetota > Gordonia)
Derived from the reference map by orthology, which does not show that the pathway is active here.

Interactions and regulation (reference wiring, genes placed by orthology)
  iscS activates sseA4 group (sseA4, sseA2, sseA1, sseA3, GCWB2_19780 [TST]).
  cysO/GCWB2_05955 [moaD] binds moeZ.
  cysO/GCWB2_05955 [moaD] activates moaE1.
  iscS activates moeZ.

Genes
  iscS (GCWB2_16925): Cysteine desulfurase [K04487; EC 2.8.1.7]
  sseA4 (GCWB2_21570): 3-mercaptopyruvate sulfurtransferase [K01011; EC 2.8.1.1, 2.8.1.2]
  sseA2 (GCWB2_13965): 3-mercaptopyruvate sulfurtransferase [K01011; EC 2.8.1.1, 2.8.1.2]
  sseA1 (GCWB2_09000): Putative thiosulfate sulfurtransferase SseA [K01011; EC 2.8.1.1, 2.8.1.2]
  GCWB2_19780: Putative thiosulfate sulfurtransferase [K01011; EC 2.8.1.1, 2.8.1.2]
  sseA3 (GCWB2_20630): 3-mercaptopyruvate sulfurtransferase [K01011; EC 2.8.1.1, 2.8.1.2]
  mnmA (GCWB2_16920): tRNA-specific 2-thiouridylase MnmA [K00566; EC 2.8.1.13]
  moaE1 (GCWB2_05935): Molybdopterin synthase catalytic subunit 1 [K03635; EC 2.8.1.12]
  moaA (GCWB2_05960): Cyclic pyranopterin monophosphate synthase [K03639; EC 4.1.99.22]
  cysO (GCWB2_09580): Sulfur carrier protein CysO [K03636]
  GCWB2_05955: hypothetical protein [K03636]
  moeZ (GCWB2_18190): putative adenylyltransferase/sulfurtransferase MoeZ [K21147; EC 2.7.7.80, 2.7.7.-, 2.8.1.11, 2.8.1.-]
  moaC2 (GCWB2_05925): Cyclic pyranopterin monophosphate synthase accessory protein 2 [K03637; EC 4.6.1.17]
  GCWB2_21865: sulfur carrier protein ThiS [K03154]
  cysM2 (GCWB2_09585): O-phosphoserine sulfhydrylase [K21148; EC 2.5.1.113]
  mec (GCWB2_09575): CysO-cysteine peptidase [K21140; EC 3.13.1.6]

The pathway described above: Sulfur relay system - Gordonia rubripertincta
KEGG pathway gru04122
Class: Genetic Information Processing > Folding, sorting and degradation
